Organism: Mycobacterium kumamotonense. Proteins placed by automatic annotation (unreviewed entries).

Sub-pathway: L-threonine from L-aspartate
Step 1 of 5: aspartate kinase (EC 2.7.2.4). Genes: ACT18_22040 (A0A1B8SAD6)
  L-aspartate + ATP = 4-phospho-L-aspartate + ADP [RHEA:23776]
Step 2 of 5: aspartate-semialdehyde dehydrogenase (EC 1.2.1.11). Genes: asd (ACT18_22035, A0A1B8SA60)
  L-aspartate 4-semialdehyde + phosphate + NADP(+) = 4-phospho-L-aspartate + NADPH + H(+) [RHEA:24284]
Step 3 of 5: homoserine dehydrogenase (EC 1.1.1.3). Genes: ACT18_17655 (A0A1B8SCK9)
  L-homoserine + NAD(+) = L-aspartate 4-semialdehyde + NADH + H(+) [RHEA:15757]
  L-homoserine + NADP(+) = L-aspartate 4-semialdehyde + NADPH + H(+) [RHEA:15761]
Step 4 of 5: homoserine kinase (EC 2.7.1.39). Genes: thrB (ACT18_17645, A0A1B8SCK2)
  L-homoserine + ATP = O-phospho-L-homoserine + ADP + H(+) [RHEA:13985]
Step 5 of 5: threonine synthase (EC 4.2.3.1). Genes: ACT18_17650 (A0A1B8SCQ3)
  O-phospho-L-homoserine + H2O = L-threonine + phosphate [RHEA:10840]

Pathway: L-threonine biosynthesis (amino-acid biosynthesis) in Mycobacterium kumamotonense.
